AGORA2 Blautia luti ERR2221098: Purine catabolism
Organism: Blautia luti ERR2221098
10 reactions and 12 genes.

1. 5aizc decarboxylase (5AIZCDC), EC 4.1.1.21
   5-amino-1-(5-phospho-D-ribosyl)imidazole-4-carboxylate + H+ → 5-amino-1-(5-phospho-D-ribosyl)imidazole + CO2  (cytosol)
   Genes: (unknown gene and ERR2221098.contigs.RAST.CDS.2142) or ERR2221098.contigs.RAST.CDS.2142

2. 5-Nucleotidase (IMP) (NTD11), EC 3.1.3.5, 3.1.3.99
   H2O + IMP → Inosine + phosphate  (cytosol)
   Genes: ERR2221098.contigs.RAST.CDS.2914

3. Purine-Nucleoside Phosphorylase (Inosine) (PUNP5), EC 2.4.2.1, 2.4.2.15
   Inosine + phosphate ⇌ Hypoxanthine + alpha-D-Ribose 1-phosphate  (cytosol)
   Genes: ERR2221098.contigs.RAST.CDS.3568

4. Purine-Nucleoside Phosphorylase (Deoxyinosine) (PUNP6), EC 2.4.2.1, 2.4.2.4
   Deoxyinosine + phosphate ⇌ 2-Deoxy-D-ribose 1-phosphate + Hypoxanthine  (cytosol)
   Genes: ERR2221098.contigs.RAST.CDS.3568

5. Purine-Nucleoside Phosphorylase (Deoxyadenosine) (PUNP2), EC 2.4.2.1
   2-deoxyadenosine + phosphate ⇌ 2-Deoxy-D-ribose 1-phosphate + Adenine  (cytosol)
   Genes: ERR2221098.contigs.RAST.CDS.3568

6. Purine-Nucleoside Phosphorylase (Deoxyguanosine) (PUNP4), EC 2.4.2.1, 2.4.2.4
   Deoxyguanosine + phosphate ⇌ 2-Deoxy-D-ribose 1-phosphate + Guanine  (cytosol)
   Genes: ERR2221098.contigs.RAST.CDS.3568

7. Guanine Deaminase (GUAD), EC 3.5.4.3
   Guanine + H2O + H+ → Ammonium + Xanthine  (cytosol)
   Genes: ERR2221098.contigs.RAST.CDS.3563

8. xanthine phosphoribosyltransferase (XPPT), EC 2.4.2.22, 2.4.2.8
   5-Phospho-alpha-D-ribose 1-diphosphate + Xanthine → Diphosphate + Xanthosine 5-phosphate  (cytosol)
   Genes: ERR2221098.contigs.RAST.CDS.232 or ERR2221098.contigs.RAST.CDS.2957

9. Xanthine:NAD+ Oxidoreductase (r0502), EC 1.17.1.4
   H2O + NAD+ + Xanthine → H+ + NADH + Urate  (cytosol)
   Genes: (ERR2221098.contigs.RAST.CDS.761 or ERR2221098.contigs.RAST.CDS.3936) and (ERR2221098.contigs.RAST.CDS.3933 or ERR2221098.contigs.RAST.CDS.3935 or ERR2221098.contigs.RAST.CDS.1216) and ERR2221098.contigs.RAST.CDS.3937

10. Purine-Nucleoside Phosphorylase (Guanosine) (PUNP3), EC 2.4.2.1, 2.4.2.15
   Guanosine + phosphate ⇌ Guanine + alpha-D-Ribose 1-phosphate  (cytosol)
   Genes: ERR2221098.contigs.RAST.CDS.3568

Genes: ERR2221098.contigs.RAST.CDS.2142, ERR2221098.contigs.RAST.CDS.3563, ERR2221098.contigs.RAST.CDS.2914, ERR2221098.contigs.RAST.CDS.3568, ERR2221098.contigs.RAST.CDS.232, ERR2221098.contigs.RAST.CDS.2957, ERR2221098.contigs.RAST.CDS.761, ERR2221098.contigs.RAST.CDS.3936, ERR2221098.contigs.RAST.CDS.3933, ERR2221098.contigs.RAST.CDS.3935, ERR2221098.contigs.RAST.CDS.1216, ERR2221098.contigs.RAST.CDS.3937